Organism: Prochlorococcus marinus MIT 9313, genome GCF_000011485.1 (Cyanobacteriota); 3 of 4 orthologous groups of one pathway present.

- ProB, Glutamate 5-kinase (COG0263; EC 2.7.2.11): AKG35_RS02785 (WP_011129908.1, 361 aa)
- ProA, Gamma-glutamyl phosphate reductase (COG0014; EC 1.2.1.41): AKG35_RS02320 (WP_011129815.1, 438 aa)
- ProC, Pyrroline-5-carboxylate reductase (COG0345; EC 1.5.1.2): AKG35_RS01095 (WP_236069613.1, 274 aa)
Not found in this genome: OCDMu (COG2423)

Pathway or system: Proline biosynthesis.
